Organism: Marchantia polymorpha
Source: MapMan bin assignment (MapMan store resource 538)

Genes assigned to this bin (2):
- mapoly0028s0073
- mapoly0027s0074

MapMan bin: RNA processing > organelle machinery > RNA modification > C-to-U RNA editing > RNA editing factor (OZ)
Identifier: 16.6.2.2.3
Parent bin: RNA processing > organelle machinery > RNA modification > C-to-U RNA editing
